Organism: Streptomyces marianii. Proteins placed by automatic annotation (unreviewed entries).

Member: apolipoprotein N-acyltransferase (EC 2.3.1.269). Genes: lnt (FEF34_34315, A0A5R9EBN0), lnt (FEF34_33170, A0A5R9EEM5)
  N-terminal S-1,2-diacyl-sn-glyceryl-L-cysteinyl-[lipoprotein] + a glycerophospholipid = N-acyl-S-1,2-diacyl-sn-glyceryl-L-cysteinyl-[lipoprotein] + a 2-acyl-sn-glycero-3-phospholipid + H(+) [RHEA:48228]

Pathway: lipoprotein biosynthesis (N-acyl transfer) (protein modification) in Streptomyces marianii.
